Organism: Pseudomonas wadenswilerensis. Proteins placed by automatic annotation (unreviewed entries).

Sub-pathway: malonyl-CoA from acetyl-CoA
Step 1 of 1: biotin carboxylase (EC 6.3.4.14). Genes: accC (CCOS864_04942, A0A380T5C8)
  N(6)-biotinyl-L-lysyl-[protein] + hydrogencarbonate + ATP = N(6)-carboxybiotinyl-L-lysyl-[protein] + ADP + phosphate + H(+) [RHEA:13501]
Step 1 of 1: acetyl-CoA carboxytransferase (EC 2.1.3.15). Genes: accD (CCOS864_01759, A0A380SYC5), accA (CCOS864_04352, A0A380T3Q8)
  N(6)-carboxybiotinyl-L-lysyl-[protein] + acetyl-CoA = N(6)-biotinyl-L-lysyl-[protein] + malonyl-CoA [RHEA:54728]

Pathway: malonyl-CoA biosynthesis (lipid metabolism) in Pseudomonas wadenswilerensis.
